Histidine metabolism in Parabacteroides provencensis
Subsystem of 1944636.3 (emmamglass/ProbioticsAndWomensHealth), a genome-scale metabolic model of Parabacteroides provencensis. It holds 14 reactions and 16 genes.
The model file names no subsystems; reactions are grouped by the subsystem or pathway that their identifiers have in BiGG, VMH, KEGG or MetaCyc, so a group may be only a fragment of its pathway.
Gene identifiers with a prefix, such as pdi:BDI_3644, appear to be sequence matches in KEGG and can belong to other species.

reaction | equation | compartment | EC | gene rule | PMID
rxn02085_c: 4,5-Dihydro-4-oxo-5-imidazolepropanoate hydro-lyase | 4-Imidazolone-5-propanoate <=> Urocanate + H2O | cytosol | 4.2.1.49 | pdi:BDI_3644 | -
rxn19213_c: Phosphoribosyladenosine Triphosphate:Pyrophosphate Phosphoribosyltransferase | ATP + PRPP => Phosphoribosyl-ATP + PPi + H+ | cytosol | 2.4.2.17 | pdi:BDI_0966 | -
rxn19898_c: Phosphoribosyl-Atp Pyrophosphatase | H2O + Phosphoribosyl-ATP => Phosphoribosyl-AMP + PPi + 2 H+ | cytosol | 3.6.1.31 | pdi:BDI_2019 | -
rxn30697_c: 1-(5-phospho-D-ribosyl)-AMP 1,6-hydrolase | H2O + Phosphoribosyl-AMP <=> phosphoribosylformiminoaicar-phosphate | cytosol | 3.5.4.19 | pdi:BDI_2019 | -
rxn20608_c: 1-(5-Phosphoribosyl)-5-[(5-Phosphoribosylamino)Methylideneamino]Imidazole-4-Carboxamide Ketol-Isomerase | phosphoribosylformiminoaicar-phosphate <=> phosphoribulosylformimino-AICAR-phosphate | cytosol | 5.3.1.16 | parc:CI960_16515 | -
rxn19830_c: GLUTAMIDOTRANS-RXN | L-Glutamine + phosphoribulosylformimino-AICAR-phosphate => D-erythro-imidazol-glycerol-phosphate + AICAR + L-Glutamate + H+ | cytosol | 2.4.2.-, 4.1.3.-, 4.3.2.10 | parc:CI960_16520 or pdi:BDI_2016 or rsy:RSUY_05230 | -
rxn01641_c: 5-Formiminotetrahydrofolate:L-glutamate N-formiminotransferase | 5-Formiminotetrahydrofolate + L-Glutamate <=> N-Formimino-L-glutamate + Tetrahydrofolate | cytosol | 2.1.2.5 | acf:AciM339_1462 or pdi:BDI_3645 | -
rxn38148_c: 5-Amino-2-oxopentanoate:2-oxoglutarate aminotransferase | L-Glutamate + imidazole acetol-phosphate <=> 2-Oxoglutarate + L-histidinol-phosphate | cytosol | 2.6.1.9 | pdi:BDI_0968 | -
rxn30698_c: HISTIDPHOS-RXN | L-histidinol-phosphate + H2O => L-Histidinol + Phosphate | cytosol | 3.1.3.15 | sba:Sulba_1727 or pdi:BDI_0969 or pdi:BDI_1238 | -
rxn19896_c: Histidinol dehydrogenase | NAD + L-Histidinol <=> NADH + H+ + L-Histidinal | cytosol | 1.1.1.23 | pdi:BDI_0967 | -
rxn19892_c: Histidinal dehydrogenase | L-Histidinal + H2O + NAD <=> NADH + 2 H+ + L-Histidine | cytosol | 1.1.1.23 | pdi:BDI_0967 | -
rxn00867_c: L-Histidine Ammonia-Lyase (Urocanate-Forming) | L-Histidine => Urocanate + NH3 | cytosol | 4.3.1.3 | parc:CI960_01385 | -
rxn30708_c: D-erythro-1-(Imidazol-4-yl)glycerol 3-phosphate hydro-lyase | D-erythro-imidazol-glycerol-phosphate => imidazole acetol-phosphate + H2O | cytosol | 4.2.1.19 | pdi:BDI_0969 | -
rxn01642_c: 4-imidazolone-5-propanoate amidohydrolase | H2O + 4-Imidazolone-5-propanoate => N-Formimino-L-glutamate | cytosol | 3.5.2.7 | pdi:BDI_3646 | -

Genes: pdi:BDI_3644, parc:CI960_16515, sba:Sulba_1727, pdi:BDI_0969, pdi:BDI_1238, parc:CI960_16520, pdi:BDI_2016, rsy:RSUY_05230, pdi:BDI_0966, parc:CI960_01385, acf:AciM339_1462, pdi:BDI_3645, pdi:BDI_0967, pdi:BDI_2019, pdi:BDI_3646, pdi:BDI_0968